Dimethylallyl diphosphate biosynthesis in Kocuria soli

Class: Isoprenoid biosynthesis. Proteins placed by automatic annotation (unreviewed entries).

Sub-pathway: dimethylallyl diphosphate from (2E)-4-hydroxy-3-methylbutenyl diphosphate
Step 1 of 1: 4-hydroxy-3-methylbut-2-enyl diphosphate reductase (EC 1.17.7.4). Genes: ispH (EDL96_06495, A0A3N3ZXY6)
  isopentenyl diphosphate + 2 oxidized [2Fe-2S]-[ferredoxin] + H2O = (2E)-4-hydroxy-3-methylbut-2-enyl diphosphate + 2 reduced [2Fe-2S]-[ferredoxin] + 2 H(+) [RHEA:24488]
  dimethylallyl diphosphate + 2 oxidized [2Fe-2S]-[ferredoxin] + H2O = (2E)-4-hydroxy-3-methylbut-2-enyl diphosphate + 2 reduced [2Fe-2S]-[ferredoxin] + 2 H(+) [RHEA:24825]

Sub-pathway: dimethylallyl diphosphate from isopentenyl diphosphate
Step 1 of 1: isopentenyl-diphosphate Delta-isomerase (EC 5.3.3.2). Genes: idi (EDL96_00985, A0A3N3ZX57)
  isopentenyl diphosphate = dimethylallyl diphosphate [RHEA:23284]
